Organism: Malus domestica
Source: MapMan bin assignment (PLAZA 5.0)

Genes assigned to this bin (1):
- MD15G1343100

MapMan bin: Coenzyme metabolism > iron-sulfur cluster assembly machinery > plastidial SUF system > transfer phase > redox-dependent regulator (BolA2)
Identifier: 7.11.1.2.6
Parent bin: Coenzyme metabolism > iron-sulfur cluster assembly machinery > plastidial SUF system > transfer phase
